L-methionine biosynthesis via de novo pathway in Sphingomonas paeninsulae

Class: Amino-acid biosynthesis. Proteins placed by automatic annotation (unreviewed entries).

Sub-pathway: L-homoserine from L-aspartate
Step 1 of 3: aspartate kinase (EC 2.7.2.4). Genes: D3Y57_11725 (A0A494TAY0)
  L-aspartate + ATP = 4-phospho-L-aspartate + ADP [RHEA:23776]
Step 2 of 3: aspartate-semialdehyde dehydrogenase (EC 1.2.1.11). Genes: asd (D3Y57_06535, A0A494TKP4)
  L-aspartate 4-semialdehyde + phosphate + NADP(+) = 4-phospho-L-aspartate + NADPH + H(+) [RHEA:24284]

Sub-pathway: O-acetyl-L-homoserine from L-homoserine
Step 1 of 1: homoserine O-acetyltransferase (EC 2.3.1.31). Genes: metXA (D3Y57_12510, A0A494TF78)
  L-homoserine + acetyl-CoA = O-acetyl-L-homoserine + CoA [RHEA:13701]

Not placed at a step:
Other members. Genes: D3Y57_11900 (A0A494TL48)
